UDP-D-apiose biosynthesis

Organism: Arabidopsis lyrata
Source: Plant Reactome R-ALY-5654894; GO: UDP-D-apiose biosynthetic process (GO:0033352)

Inferred computationally, by protein orthology, from the curated rice pathway; names of forms and residue numbers follow that pathway's proteins.

Parent pathway: Carbohydrate metabolism

Steps:

Step 1: UDP-?-D-glucuronate [cytosol]->UDP-alpha-D-apiose [cytosol]
Inputs: UDP-?-D-glucuronate + H+
Outputs: UDP-alpha-D-apiose + CO2
Takes place in: cytosol
Catalyst: Homologues of UDP-D-apiose/UDP-D-xylose synthase (LOC_Os01g73790), catalytic activity
Where:
  UDP-?-D-glucuronate = UDP-alpha-D-glucuronate(3-)
  Homologues of UDP-D-apiose/UDP-D-xylose synthase (LOC_Os01g73790) = any of scaffold_101219.1, LOC9317030, scaffold_301921.1, scaffold_502751.1, LOC9325746

Members (5): LOC9317030, LOC9325746, scaffold_101219.1, scaffold_301921.1, scaffold_502751.1